One subsystem of 2060068.4 (emmamglass/ProbioticsAndWomensHealth), a genome-scale metabolic model of Chimaeribacter coloradensis: 19 reactions and 39 genes.
The model file names no subsystems; reactions are grouped by the subsystem or pathway that their identifiers have in BiGG, VMH, KEGG or MetaCyc, so a group may be only a fragment of its pathway.
The model names genes by KEGG entries, such as sers:SERRSCBI_10735. These are probably homologs, not this organism's own genes.

- Maltose + Protein N-pros-phosphohistidine <=> maltose-6-phosphate + Protein histidine in the cytosol. Protein-N(pai)-phosphohistidine:sugar N(pai)-phosphotransferase (EC 2.7.1.69), encoded by sers:SERRSCBI_10735 or smar:SM39_3061 or raq:Rahaq2_0859 or kpv:KPNIH29_26100.
- H2O + maltose-6-phosphate <=> ALPHA-D-GLUCOSE + 6-O-phosphonato-alpha-D-glucopyranose in the cytosol. Maltose-6'-phosphate 6-phosphoglucohydrolase (EC 3.2.1.122), encoded by ebf:D782_0017.
- Trehalose 6-phosphate + H2O <=> ALPHA-D-GLUCOSE + 6-O-phosphonato-alpha-D-glucopyranose in the cytosol. Alpha,Alpha-Trehalose-6-Phosphate Phosphoglucohydrolase (EC 3.2.1.122), encoded by ebf:D782_0017 or eame:GXP68_18990.
- H2O + Maltose <=> 2 ALPHA-D-GLUCOSE in the cytosol. maltose glucohydrolase (EC 3.2.1.20), encoded by sna:Snas_3307 or bage:BADSM9389_13700 or gsr:GS3922_12440 or slq:M495_04505.
- H2O + Sucrose <=> FRUCTOSE + ALPHA-D-GLUCOSE in the cytosol. R06088 (EC 3.2.1.20, 3.2.1.26, 3.2.1.48), encoded by sna:Snas_3307 or bage:BADSM9389_13700 or gsr:GS3922_12440 or kpj:N559_3834 or sfw:WN53_01425 or slq:M495_04505.
- ATP + FRUCTOSE <=> ADP + H+ + 6-O-phosphonato-beta-D-fructofuranose in the cytosol. Hexokinase (EC 2.7.1.1, 2.7.1.4), encoded by sers:SERRSCBI_04555.
- TRHL + Protein N-pros-phosphohistidine <=> Trehalose 6-phosphate + Protein histidine in the cytosol. rxn11965 (EC 2.7.1.69), encoded by smar:SM39_3061 or yel:LC20_00631.
- H2O + Trehalose 6-phosphate <=> Phosphate + TRHL in the cytosol. R06228 (EC 3.1.3.12), encoded by miz:BAB75_03510.
- H2O + TRHL <=> 2 D-Glucose in the cytosol. Alpha,Alpha-Trehalase (Vacuolar) (EC 3.2.1.28), encoded by palh:B1H58_18760.
- D-Glucoside + H2O <=> D-Glucose + ROH in the cytosol. D-Glucoside glucohydrolase (EC 3.2.1.21), encoded by plul:FOB45_06540 or enc:ECL_02390 or mfol:DXT68_14260 or now:GBF35_11770 or noa:BKM31_32915 or eame:GXP68_18910.
- Sucrose + Protein N-pros-phosphohistidine <=> 6-Phosphosucrose + Protein histidine in the cytosol. R06212 (EC 2.7.1.69), encoded by spe:Spro_3660 or blab:EYS05_06370.
- 6-Phosphosucrose + H2O => Phosphate + Sucrose in the cytosol. Sucrose-Phosphatase (EC 3.1.3.24), encoded by nwr:E3U44_09995.
- Phosphate + Sucrose <=> D-Fructose + Glucose-1-phosphate in the cytosol. Sucrose:Phosphate Alpha-D-Glucosyltransferase (EC 2.4.1.7), encoded by dori:FH5T_18340 or vbl:L21SP4_02131.
- H2O + 6-Phosphosucrose <=> D-glucose-6-phosphate + D-Fructose in the cytosol. Beta-Fructofuranosidase (EC 3.2.1.26), encoded by kpj:N559_3834.
- ATP + Glucose-1-phosphate => ADPglucose + PPi in the cytosol. Adenosine Diphosphate Glucose Pyrophosphorylase (EC 2.7.7.27), encoded by yak:ACZ76_08225.
- Amylose + Glucose-1-phosphate <=> Phosphate + Starch in the cytosol. 1,4-alpha-D-Glucan:orthophosphate alpha-D-glucosyltransferase (EC 2.4.1.1), encoded by pfu:PF1108 or slq:M495_23360 or sfj:SAMEA4384070_4592 or sry:M621_24210 or eame:GXP68_00870.
- CELB + H2O <=> 2 beta-D-Glucose in the cytosol. Cellobiose Glucohydrolase (EC 3.2.1.21), encoded by plul:FOB45_06540 or enc:ECL_02390 or mfol:DXT68_14260 or now:GBF35_11770 or noa:BKM31_32915 or eame:GXP68_18910.
- beta-D-Glucose 1-phosphate <=> beta-D-Glucose 6-phosphate in the cytosol. beta-D-Glucose 1-phosphate 1,6-phosphomutase (EC 5.4.2.6), encoded by csh:Closa_0870 or pvi:Cvib_1731 or ttr:Tter_0876 or cdm:AFK67_10680.
- UDPglucuronate <=> UDPgalacturonate in the cytosol. UDP glucuronic epimerase (EC 5.1.3.6), encoded by mint:C7M51_01464 or deo:CAY53_10930.

Subsystem: Starch and sucrose metabolism